A KEGG organism pathway
Organism: Vanessa cardui (painted lady) (Eukaryotes > Animals > Insects > Lepidoptera)
Projected from a reference pathway through KEGG orthologs, so not all of it need apply to this organism.

Reaction sequence 1:
Step 1: trans,trans-Farnesyl diphosphate => (2E,6E)-Farnesol. trans,trans-Farnesyl diphosphate + 2 H2O <=> (2E,6E)-Farnesol + 2 Orthophosphate (R08144, EC 3.1.3.-). Catalysed by farnesyl diphosphate phosphatase: LOC124543564 (124543564).
Step 2: (2E,6E)-Farnesol => 2-trans,6-trans-Farnesal. (2E,6E)-Farnesol + NADP+ <=> 2-trans,6-trans-Farnesal + NADPH + H+ (R03264, EC 1.1.1.216). Catalysed by NADP+-dependent farnesol dehydrogenase: 124533194.
Step 3: 2-trans,6-trans-Farnesal => Farnesoic acid. 2-trans,6-trans-Farnesal + NAD+ + H2O <=> Farnesoic acid + NADH + H+ (R08146, EC 1.2.1.3). Catalysed by aldehyde dehydrogenase (NAD+): 124531928, 124531929, 124531930, 124531942, 124531943, 124531945, 124531971, 124531973, Aldh (124534588).
Step 4: Farnesoic acid => Methyl farnesoate. Farnesoic acid + S-Adenosyl-L-methionine <=> Methyl farnesoate + S-Adenosyl-L-homocysteine (R08147, EC 2.1.1.325). Catalysed by juvenile hormone-III synthase: 124532142.
Step 5: Methyl farnesoate => Juvenile hormone III. Methyl farnesoate + [Reduced NADPH---hemoprotein reductase] + Oxygen <=> Juvenile hormone III + [Oxidized NADPH---hemoprotein reductase] + H2O (R08148, EC 1.14.14.127). Catalysed by methyl farnesoate epoxidase / farnesoate epoxidase: P450 (124536229).
Step 6: From the product of step 3: Farnesoic acid => Juvenile hormone III acid. Farnesoic acid + [Reduced NADPH---hemoprotein reductase] + Oxygen <=> Juvenile hormone III acid + [Oxidized NADPH---hemoprotein reductase] + H2O (R10925, EC 1.14.14.128). Catalysed by methyl farnesoate epoxidase / farnesoate epoxidase: P450.
Step 7: Juvenile hormone III acid => Juvenile hormone III. Juvenile hormone III acid + S-Adenosyl-L-methionine <=> Juvenile hormone III + S-Adenosyl-L-homocysteine (R08151, EC 2.1.1.325). Catalysed by juvenile hormone-III synthase: 124532142.

Reaction sequence 2:
Step 1: 2,22,25-Trideoxyecdysone <=> 2,22-Dideoxyecdysone (R08133, EC 1.14.-.-). Catalysed by ecdysteroid 25-hydroxylase: phtm (124533841).
Step 2: 2,22-Dideoxyecdysone => 2-Deoxyecdysone. 2,22-Dideoxyecdysone + Oxygen + 2 Reduced adrenal ferredoxin + 2 H+ <=> 2-Deoxyecdysone + 2 Oxidized adrenal ferredoxin + H2O (R08134, EC 1.14.15.44). Catalysed by 3-dehydro-2,22-dideoxyecdysone 22-hydroxylase: dib (124530733).
Step 3: 2-Deoxyecdysone <=> Ecdysone (R08135, EC 1.14.-.-). Catalysed by ecdysteroid 2-hydroxylase: sad (124534026).
Step 4: Ecdysone => 20-Hydroxyecdysone. Ecdysone + Reduced acceptor + Oxygen <=> 20-Hydroxyecdysone + Acceptor + H2O (R02374, EC 1.14.99.22). Catalysed by ecdysone 20-monooxygenase: shd (124538833).

Further reactions:
  Juvenile hormone III acid => (10S)-Juvenile hormone III acid diol. Juvenile hormone III acid + H2O <=> (10S)-Juvenile hormone III acid diol (R08152). Catalysed by juvenile hormone epoxide hydrolase: 124543548, 124543658, Jheh-lp4 (124539319), Jheh-lp3 (124539354), 124539389, 124539398.
  Juvenile hormone III => (10S)-Juvenile hormone III diol. Juvenile hormone III + H2O <=> (10S)-Juvenile hormone III diol (R08153). Catalysed by juvenile hormone epoxide hydrolase: 124543548, 124543658, Jheh-lp4, Jheh-lp3, 124539389, 124539398.
  20-Hydroxyecdysone <=> 20,26-Dihydroxyecdysone (R08143, EC 1.14.-.-). Catalysed by 26-hydroxylase: Cyp18a1 (124533692).
  Cholesterol => 7-Dehydrocholesterol. Cholesterol + Oxygen + NADH + H+ <=> 7-Dehydrocholesterol + NAD+ + 2 H2O (R11007, EC 1.14.19.21). Catalysed by cholesterol 7-desaturase: nvd (124542283).
  7-Dehydrocholesterol <=> 14alpha-Hydroxy-5beta-cholest-7-ene-3,6-dione (R08132). Catalysed by cytochrome P450 family 307 subfamily A: Cyp307a1 (124542226).
  14alpha-Hydroxy-5beta-cholest-7-ene-3,6-dione <=> 2,22-Dideoxy-3-dehydroecdysone (R08136, EC 1.14.-.-). Catalysed by ecdysteroid 25-hydroxylase: phtm.
  2,22-Dideoxy-3-dehydroecdysone => 3-Dehydro-2-deoxyecdysone. 2,22-Dideoxy-3-dehydroecdysone + Oxygen + 2 Reduced adrenal ferredoxin + 2 H+ <=> 3-Dehydro-2-deoxyecdysone + 2 Oxidized adrenal ferredoxin + H2O (R08138, EC 1.14.15.44). Catalysed by 3-dehydro-2,22-dideoxyecdysone 22-hydroxylase: dib.
  3-Dehydro-2-deoxyecdysone <=> 3-Dehydroecdysone (R08139, EC 1.14.-.-). Catalysed by ecdysteroid 2-hydroxylase: sad.
  Cholesterol => 7-Dehydrocholesterol. Cholesterol + Oxygen + NADPH + H+ <=> 7-Dehydrocholesterol + NADP+ + 2 H2O (R11008, EC 1.14.19.21). Catalysed by cholesterol 7-desaturase: nvd.

The pathway described above: Insect hormone biosynthesis - Vanessa cardui (painted lady)
KEGG pathway vcd00981
Class: Metabolism > Metabolism of terpenoids and polyketides

Modules complete in this genome:
  Molting hormone biosynthesis, insects, 2,22,25-trideoxyecdysone => ecdysone => 20-hydroxyecdysone (M01013)
  Juvenile hormone biosynthesis, insects, farnesyl-PP => juvenile hormone III (M01047)
